A KEGG organism pathway
Organism: Peptoniphilus equinus (Prokaryotes > Bacteria > other Bacillota > Peptoniphilus)
Genes are placed on KEGG's reference pathway by orthology. The organism may not use every step.

[Reactions]
  Acetoacetyl-[acp] <=> (3R)-3-Hydroxybutanoyl-[acyl-carrier protein]. (3R)-3-Hydroxybutanoyl-[acyl-carrier protein] + NADP+ <=> Acetoacetyl-[acp] + NADPH + H+ (R04533, EC 1.1.1.100). Catalysed by 3-oxoacyl-[acyl-carrier protein] reductase: O6R05_00585.
  3-Oxohexanoyl-[acp] <=> (3R)-3-Hydroxyhexanoyl-[acyl-carrier protein]. (3R)-3-Hydroxyhexanoyl-[acyl-carrier protein] + NADP+ <=> 3-Oxohexanoyl-[acp] + NADPH + H+ (R04953, EC 1.1.1.100). Catalysed by 3-oxoacyl-[acyl-carrier protein] reductase: O6R05_00585.
  3-Oxooctanoyl-[acp] <=> (3R)-3-Hydroxyoctanoyl-[acyl-carrier protein]. (3R)-3-Hydroxyoctanoyl-[acyl-carrier protein] + NADP+ <=> 3-Oxooctanoyl-[acp] + NADPH + H+ (R04536, EC 1.1.1.100). Catalysed by 3-oxoacyl-[acyl-carrier protein] reductase: O6R05_00585.
  3-Oxodecanoyl-[acp] <=> (3R)-3-Hydroxydecanoyl-[acyl-carrier protein]. (3R)-3-Hydroxydecanoyl-[acyl-carrier protein] + NADP+ <=> 3-Oxodecanoyl-[acp] + NADPH (R04534, EC 1.1.1.100). Catalysed by 3-oxoacyl-[acyl-carrier protein] reductase: O6R05_00585.
  3-Oxododecanoyl-[acp] <=> (3R)-3-Hydroxydodecanoyl-[acyl-carrier protein]. (3R)-3-Hydroxydodecanoyl-[acyl-carrier protein] + NADP+ <=> 3-Oxododecanoyl-[acp] + NADPH + H+ (R04964, EC 1.1.1.100). Catalysed by 3-oxoacyl-[acyl-carrier protein] reductase: O6R05_00585.
  3-Oxotetradecanoyl-[acp] <=> (3R)-3-Hydroxytetradecanoyl-[acyl-carrier protein]. (3R)-3-Hydroxytetradecanoyl-[acyl-carrier protein] + NADP+ <=> 3-Oxotetradecanoyl-[acp] + NADPH + H+ (R04566, EC 1.1.1.100). Catalysed by 3-oxoacyl-[acyl-carrier protein] reductase: O6R05_00585.
  3-Oxohexadecanoyl-[acp] <=> (3R)-3-Hydroxypalmitoyl-[acyl-carrier protein]. (3R)-3-Hydroxypalmitoyl-[acyl-carrier protein] + NADP+ <=> 3-Oxohexadecanoyl-[acp] + NADPH + H+ (R04543, EC 1.1.1.100). Catalysed by 3-oxoacyl-[acyl-carrier protein] reductase: O6R05_00585.
  3-Oxoacyl-[acyl-carrier protein] <=> (3R)-3-Hydroxyacyl-[acyl-carrier protein]. (3R)-3-Hydroxyacyl-[acyl-carrier protein] + NADP+ <=> 3-Oxoacyl-[acyl-carrier protein] + NADPH + H+ (R02767, EC 1.1.1.100). Catalysed by 3-oxoacyl-[acyl-carrier protein] reductase: O6R05_00585.
  3-Oxostearoyl-[acp] <=> (3R)-3-Hydroxyoctadecanoyl-[acyl-carrier protein]. 3-Oxostearoyl-[acp] + NADPH + H+ <=> (3R)-3-Hydroxyoctadecanoyl-[acyl-carrier protein] + NADP+ (R07763, EC 1.1.1.100). Catalysed by 3-oxoacyl-[acyl-carrier protein] reductase: O6R05_00585.

[Other genes on the map]
  O6R05_03465: acyl carrier protein [K02078]

The pathway described above: Fatty acid biosynthesis - Peptoniphilus equinus
KEGG pathway pequ00061
Class: Metabolism > Lipid metabolism
